Glutamate metabolism in Alkalibacterium pelagium DSM 19183
Subsystem of EMBL GEMs Alkalibacterium pelagium DSM 19183, a genome-scale metabolic model of Alkalibacterium pelagium DSM 19183. It holds 4 reactions and 4 genes.
The model file names no subsystems; reactions are grouped by the subsystem or pathway that their identifiers have in BiGG, VMH, KEGG or MetaCyc, so a group may be only a fragment of its pathway.

- ATP + L-Glutamate + Ammonium => ADP + L-Glutamine + H+ + Phosphate in the cytosol. Glutamine synthetase (EC 6.3.1.2), encoded by WP_091478751.1.
- 2-Oxoglutarate + L-Glutamine + H+ + NADPH => 2 L-Glutamate + NADP+ in the cytosol. Glutamate synthase (NADPH) (EC 1.4.1.13), encoded by WP_091479624.1 and WP_091479625.1.
- L-Glutamate + H2O + NAD+ => 2-Oxoglutarate + H+ + NADH + Ammonium in the cytosol. Glutamate dehydrogenase  NAD (EC 1.4.1.4), encoded by WP_091479846.1.
- L-Glutamate + H2O + NADP+ <=> 2-Oxoglutarate + H+ + NADPH + Ammonium in the cytosol. Glutamate dehydrogenase (NADP) (EC 1.4.1.4), encoded by WP_091479846.1.